# RNA biosynthesis > transcriptional regulation > C2C2 transcription factor superfamily > transcription factor (BBX-DBB)

Organism: Malus domestica
Source: MapMan bin assignment (PLAZA 5.0)

Genes assigned to this bin (14):
MD00G1039900, MD02G1110700, MD03G1247700, MD04G1042700, MD08G1021000, MD09G1155900, MD09G1251100, MD10G1063500, MD10G1066000, MD11G1269800, MD15G1018700, MD15G1019000, MD15G1248300, MD17G1243400

Identifier: 15.5.1.1
Parent bin: RNA biosynthesis > transcriptional regulation > C2C2 transcription factor superfamily
